A KEGG organism pathway
Organism: Pseudomonas hormoni (Prokaryotes > Bacteria > other Gammaproteobacteria > Pseudomonas)
The steps and any description are KEGG's general ones. This genome's genes are matched to them by orthology.
Only part of this genome's gene assignments is listed here.

[Reaction sequence 1 (genes listed for only part of it)]
1) L-Leucine <=> 4-Methyl-2-oxopentanoate. L-Leucine + 2-Oxoglutarate <=> 4-Methyl-2-oxopentanoate + L-Glutamate (R01090, EC 2.6.1.42). Catalysed by branched-chain amino acid aminotransferase: KJF94_01675, KJF94_12865.
2) 4-Methyl-2-oxopentanoate + Enzyme N6-(lipoyl)lysine => [Dihydrolipoyllysine-residue (2-methylpropanoyl)transferase] S-(3-methylbutanoyl)dihydrolipoyllysine. 4-Methyl-2-oxopentanoate + Thiamin diphosphate <=> 3-Methyl-1-hydroxybutyl-ThPP + CO2 (R07601, EC 1.2.4.4). Catalysed by 2-oxoisovalerate dehydrogenase E1 component subunit beta: KJF94_12850. Then: 3-Methyl-1-hydroxybutyl-ThPP + Enzyme N6-(lipoyl)lysine <=> [Dihydrolipoyllysine-residue (2-methylpropanoyl)transferase] S-(3-methylbutanoyl)dihydrolipoyllysine + Thiamin diphosphate (R07602, EC 1.2.4.4). Catalysed by 2-oxoisovalerate dehydrogenase E1 component subunit beta: KJF94_12850.
3) [Dihydrolipoyllysine-residue (2-methylpropanoyl)transferase] S-(3-methylbutanoyl)dihydrolipoyllysine => 3-Methylbutanoyl-CoA + Enzyme N6-(dihydrolipoyl)lysine. 3-Methylbutanoyl-CoA + Enzyme N6-(dihydrolipoyl)lysine <=> CoA + [Dihydrolipoyllysine-residue (2-methylpropanoyl)transferase] S-(3-methylbutanoyl)dihydrolipoyllysine (R04097, EC 2.3.1.168). Catalysed by 2-oxoisovalerate dehydrogenase E2 component (dihydrolipoyl transacylase): KJF94_12855.
4) Enzyme N6-(dihydrolipoyl)lysine => Enzyme N6-(lipoyl)lysine. Enzyme N6-(dihydrolipoyl)lysine + NAD+ <=> Enzyme N6-(lipoyl)lysine + NADH + H+ (R07618, EC 1.8.1.4). Catalysed by dihydrolipoyl dehydrogenase: lpdA (KJF94_05080), lpdA (KJF94_12860), lpdA (KJF94_26420).
5) From the product of step 3: 3-Methylbutanoyl-CoA => 3-Methylcrotonyl-CoA. Reaction R04095.
6) 3-Methylcrotonyl-CoA => 3-Methylglutaconyl-CoA. Reaction R04138.
7) 3-Methylglutaconyl-CoA <=> (S)-3-Hydroxy-3-methylglutaryl-CoA. (S)-3-Hydroxy-3-methylglutaryl-CoA <=> 3-Methylglutaconyl-CoA + H2O (R02085, EC 4.2.1.18). Catalysed by methylglutaconyl-CoA hydratase: KJF94_16325.
8) (S)-3-Hydroxy-3-methylglutaryl-CoA => Acetoacetate. (S)-3-Hydroxy-3-methylglutaryl-CoA <=> Acetyl-CoA + Acetoacetate (R01360, EC 4.1.3.4). Catalysed by hydroxymethylglutaryl-CoA lyase: KJF94_03525, KJF94_16305.

[Further reactions]
* 3-Methyl-2-oxobutanoic acid + Thiamin diphosphate => 2-Methyl-1-hydroxypropyl-ThPP. 3-Methyl-2-oxobutanoic acid + Thiamin diphosphate <=> 2-Methyl-1-hydroxypropyl-ThPP + CO2 (R07599, EC 1.2.4.4). Catalysed by 2-oxoisovalerate dehydrogenase E1 component subunit beta: KJF94_12850.
* 2-Methyl-1-hydroxypropyl-ThPP + Enzyme N6-(lipoyl)lysine <=> [Dihydrolipoyllysine-residue (2-methylpropanoyl)transferase] S-(2-methylpropanoyl)dihydrolipoyllysine + Thiamin diphosphate (R07600, EC 1.2.4.4). Catalysed by 2-oxoisovalerate dehydrogenase E1 component subunit beta: KJF94_12850.
* (S)-3-Methyl-2-oxopentanoic acid + Thiamin diphosphate => 2-Methyl-1-hydroxybutyl-ThPP. (S)-3-Methyl-2-oxopentanoic acid + Thiamin diphosphate <=> 2-Methyl-1-hydroxybutyl-ThPP + CO2 (R07603, EC 1.2.4.4). Catalysed by 2-oxoisovalerate dehydrogenase E1 component subunit beta: KJF94_12850.
* Enzyme N6-(lipoyl)lysine + 2-Methyl-1-hydroxybutyl-ThPP => [Dihydrolipoyllysine-residue (2-methylpropanoyl)transferase] S-(2-methylbutanoyl)dihydrolipoyllysine + Thiamin diphosphate. 2-Methyl-1-hydroxybutyl-ThPP + Enzyme N6-(lipoyl)lysine <=> [Dihydrolipoyllysine-residue (2-methylpropanoyl)transferase] S-(2-methylbutanoyl)dihydrolipoyllysine + Thiamin diphosphate (R07604, EC 1.2.4.4). Catalysed by 2-oxoisovalerate dehydrogenase E1 component subunit beta: KJF94_12850.
* [Dihydrolipoyllysine-residue (2-methylpropanoyl)transferase] S-(2-methylbutanoyl)dihydrolipoyllysine => (S)-2-Methylbutanoyl-CoA + Enzyme N6-(dihydrolipoyl)lysine. (S)-2-Methylbutanoyl-CoA + Enzyme N6-(dihydrolipoyl)lysine <=> CoA + [Dihydrolipoyllysine-residue (2-methylpropanoyl)transferase] S-(2-methylbutanoyl)dihydrolipoyllysine (R03174, EC 2.3.1.168). Catalysed by 2-oxoisovalerate dehydrogenase E2 component (dihydrolipoyl transacylase): KJF94_12855.
* (S)-2-Methylbutanoyl-CoA => 2-Methylbut-2-enoyl-CoA. (S)-2-Methylbutanoyl-CoA + Acceptor <=> 2-Methylbut-2-enoyl-CoA + Reduced acceptor (R03172, EC 1.3.8.1). Catalysed by butyryl-CoA dehydrogenase: KJF94_11775.
* 2-Methylbut-2-enoyl-CoA => (2S,3S)-3-Hydroxy-2-methylbutanoyl-CoA. (2S,3S)-3-Hydroxy-2-methylbutanoyl-CoA <=> 2-Methylbut-2-enoyl-CoA + H2O (R04204, EC 4.2.1.17). Catalysed by enoyl-CoA hydratase: KJF94_11770; 3-hydroxyacyl-CoA dehydrogenase / enoyl-CoA hydratase / 3-hydroxybutyryl-CoA epimerase: KJF94_05550; 3-hydroxyacyl-CoA dehydrogenase / enoyl-CoA hydratase / 3-hydroxybutyryl-CoA epimerase / enoyl-CoA isomerase: fadB (KJF94_06275).
* (2S,3S)-3-Hydroxy-2-methylbutanoyl-CoA <=> 2-Methylacetoacetyl-CoA. (2S,3S)-3-Hydroxy-2-methylbutanoyl-CoA + NAD+ <=> 2-Methylacetoacetyl-CoA + NADH + H+ (R04203, EC 1.1.1.35). Catalysed by 3-hydroxyacyl-CoA dehydrogenase / enoyl-CoA hydratase / 3-hydroxybutyryl-CoA epimerase: KJF94_05550; 3-hydroxyacyl-CoA dehydrogenase / enoyl-CoA hydratase / 3-hydroxybutyryl-CoA epimerase / enoyl-CoA isomerase: fadB.
* 2-Methylacetoacetyl-CoA => Propanoyl-CoA + Acetyl-CoA. Propanoyl-CoA + Acetyl-CoA <=> CoA + 2-Methylacetoacetyl-CoA (R00927, EC 2.3.1.16). Catalysed by acetyl-CoA acyltransferase: fadA (KJF94_06280), KJF94_18000.
* Acetyl-CoA <=> Acetoacetyl-CoA. 2 Acetyl-CoA <=> CoA + Acetoacetyl-CoA (R00238, EC 2.3.1.16, 2.3.1.9). Catalysed by acetyl-CoA C-acetyltransferase: KJF94_05545, KJF94_07950, KJF94_08240, KJF94_11045, KJF94_11780, KJF94_29875; acetyl-CoA acyltransferase: fadA, KJF94_18000.
* [Dihydrolipoyllysine-residue (2-methylpropanoyl)transferase] S-(2-methylpropanoyl)dihydrolipoyllysine => 2-Methylpropanoyl-CoA + Enzyme N6-(dihydrolipoyl)lysine. 2-Methylpropanoyl-CoA + Enzyme N6-(dihydrolipoyl)lysine <=> CoA + [Dihydrolipoyllysine-residue (2-methylpropanoyl)transferase] S-(2-methylpropanoyl)dihydrolipoyllysine (R02662, EC 2.3.1.168). Catalysed by 2-oxoisovalerate dehydrogenase E2 component (dihydrolipoyl transacylase): KJF94_12855.
* 2-Methylpropanoyl-CoA => 2-Methylprop-2-enoyl-CoA. 2-Methylpropanoyl-CoA + Acceptor <=> 2-Methylprop-2-enoyl-CoA + Reduced acceptor (R02661, EC 1.3.8.1). Catalysed by butyryl-CoA dehydrogenase: KJF94_11775.
* 2-Methylprop-2-enoyl-CoA => (S)-3-Hydroxyisobutyryl-CoA. 2-Methylprop-2-enoyl-CoA + H2O <=> (S)-3-Hydroxyisobutyryl-CoA (R04224, EC 4.2.1.17). Catalysed by enoyl-CoA hydratase: KJF94_11770; 3-hydroxyacyl-CoA dehydrogenase / enoyl-CoA hydratase / 3-hydroxybutyryl-CoA epimerase: KJF94_05550; 3-hydroxyacyl-CoA dehydrogenase / enoyl-CoA hydratase / 3-hydroxybutyryl-CoA epimerase / enoyl-CoA isomerase: fadB.
* (S)-3-Hydroxyisobutyrate <=> (S)-Methylmalonate semialdehyde. (S)-3-Hydroxyisobutyrate + NAD+ <=> (S)-Methylmalonate semialdehyde + NADH + H+ (R05066, EC 1.1.1.31). Catalysed by 3-hydroxyisobutyrate dehydrogenase: mmsB (KJF94_00070).
* (S)-Methylmalonate semialdehyde => Methylmalonate. (S)-Methylmalonate semialdehyde + NAD+ + H2O <=> Methylmalonate + NADH + H+ (R03869, EC 1.2.1.3). Catalysed by aldehyde dehydrogenase (NAD+): KJF94_14750.
* 3-Methylcrotonyl-CoA <=> 3-Hydroxyisovaleryl-CoA. 3-Hydroxyisovaleryl-CoA <=> 3-Methylcrotonyl-CoA + H2O (R04137, EC 4.2.1.17). Catalysed by enoyl-CoA hydratase: KJF94_11770; 3-hydroxyacyl-CoA dehydrogenase / enoyl-CoA hydratase / 3-hydroxybutyryl-CoA epimerase: KJF94_05550; 3-hydroxyacyl-CoA dehydrogenase / enoyl-CoA hydratase / 3-hydroxybutyryl-CoA epimerase / enoyl-CoA isomerase: fadB.
* L-Valine <=> 3-Methyl-2-oxobutanoic acid. L-Valine + 2-Oxoglutarate <=> 3-Methyl-2-oxobutanoic acid + L-Glutamate (R01214, EC 2.6.1.42). Catalysed by branched-chain amino acid aminotransferase: KJF94_01675, KJF94_12865.
* 2-Methyl-3-oxopropanoate => Propanoyl-CoA. 2-Methyl-3-oxopropanoate + CoA + NAD+ <=> Propanoyl-CoA + CO2 + NADH + H+ (R00922, EC 1.2.1.27). Catalysed by malonate-semialdehyde dehydrogenase (acetylating) / methylmalonate-semialdehyde dehydrogenase: KJF94_00065, KJF94_11180, KJF94_30005.
* L-Isoleucine <=> (S)-3-Methyl-2-oxopentanoic acid. L-Isoleucine + 2-Oxoglutarate <=> (S)-3-Methyl-2-oxopentanoic acid + L-Glutamate (R02199, EC 2.6.1.42). Catalysed by branched-chain amino acid aminotransferase: KJF94_01675, KJF94_12865.
* L-3-Aminoisobutanoate <=> (S)-Methylmalonate semialdehyde. L-Alanine + (S)-Methylmalonate semialdehyde <=> Pyruvate + L-3-Aminoisobutanoate (R04187, EC 2.6.1.18). Catalysed by beta-alanine--pyruvate transaminase: KJF94_30000.

This pathway is Valine, leucine and isoleucine degradation - Pseudomonas hormoni.
KEGG pathway phom00280
Class: Metabolism > Amino acid metabolism

[Modules complete in this genome]
* Leucine degradation, leucine => acetoacetate + acetyl-CoA (M00036)
